Sulfur metabolism - Azospirillum thiophilum
KEGG pathway ati00920
Organism: Azospirillum thiophilum (Prokaryotes > Bacteria > Alphaproteobacteria > Azospirillum)
Projected from a reference pathway through KEGG orthologs, so not all of it need apply to this organism.
Class: Metabolism > Energy metabolism

Cysteine biosynthesis, serine => cysteine (module M00021, complete in this genome)
Step 1: L-Serine => O-Acetyl-L-serine. L-Serine + Acetyl-CoA <=> O-Acetyl-L-serine + CoA (R00586, EC 2.3.1.30). Catalysed by serine O-acetyltransferase: AL072_01090, AL072_08780, AL072_19535, AL072_23625.
Step 2: O-Acetyl-L-serine + Hydrogen sulfide => L-Cysteine. O-Acetyl-L-serine + Hydrogen sulfide <=> L-Cysteine + Acetate (R00897, EC 2.5.1.47). Catalysed by cysteine synthase: AL072_05840, AL072_13255.

Assimilatory sulfate reduction, sulfate => H2S (module M00176, partly present)
Step 1: Sulfate <=> Adenylyl sulfate. ATP + Sulfate <=> Diphosphate + Adenylyl sulfate (R00529, EC 2.7.7.4). Catalysed by bifunctional enzyme CysN/CysC: AL072_00180, AL072_32475; sulfate adenylyltransferase subunit 2: AL072_00175, AL072_32470.
Step 2: Adenylyl sulfate => 3'-Phosphoadenylyl sulfate. ATP + Adenylyl sulfate <=> ADP + 3'-Phosphoadenylyl sulfate (R00509, EC 2.7.1.25). Catalysed by bifunctional enzyme CysN/CysC: AL072_00180, AL072_32475.
Step 3: 3'-Phosphoadenylyl sulfate => Sulfite. Thioredoxin + 3'-Phosphoadenylyl sulfate <=> Thioredoxin disulfide + Sulfite + Adenosine 3',5'-bisphosphate (R02021, EC 1.8.4.8). Catalysed by phosphoadenosine phosphosulfate reductase: AL072_00170.
Step 4: Sulfite <=> Hydrogen sulfide. Hydrogen sulfide + 3 NADP+ + 3 H2O <=> Sulfite + 3 NADPH + 3 H+ (R00858, EC 1.8.1.2). Catalysed by sulfite reductase (NADPH) hemoprotein beta-component: AL072_00155.

Dimethylsulfoniopropionate (DMSP) degradation, demethylation pathway, DMSP => methanethiol (module M00990, partly present)
Step 1: S,S-Dimethyl-beta-propiothetin => 3-(Methylthio)propanoate. Reaction R10333. No gene is listed for this step.
Step 2: 3-(Methylthio)propanoate => 3-(Methylthio)propanoyl-CoA. ATP + 3-(Methylthio)propanoate + CoA <=> AMP + Diphosphate + 3-(Methylthio)propanoyl-CoA (R10820, EC 6.2.1.44). Catalysed by 3-(methylthio)propionyl---CoA ligase: AL072_03000, AL072_29700.
Step 3: 3-(Methylthio)propanoyl-CoA => 3-(Methylthio)acryloyl-CoA. 3-(Methylthio)propanoyl-CoA + Acceptor <=> 3-(Methylthio)acryloyl-CoA + Reduced acceptor (R11130, EC 1.3.99.41). Catalysed by 3-(methylsulfanyl)propanoyl-CoA dehydrogenase: AL072_01870, AL072_02985, AL072_15440.
Step 4: 3-(Methylthio)acryloyl-CoA => Methanethiol + Acetaldehyde. Reaction R10936. No gene is listed for this step.

Further reactions
* Thiosulfate => Tetrathionate. 2 Thiosulfate + 2 Ferricytochrome c <=> Tetrathionate + 2 Ferrocytochrome c (R00029, EC 1.8.2.2). Catalysed by thiosulfate dehydrogenase: AL072_21805.
* Thiosulfate => Sulfate. Thiosulfate + 5 H2O + 8 Ferricytochrome c <=> 2 Sulfate + 8 Ferrocytochrome c + 10 H+ (R10151). Catalysed by L-cysteine S-thiosulfotransferase: AL072_28020; L-cysteine S-thiosulfotransferase: AL072_28025; S-sulfosulfanyl-L-cysteine sulfohydrolase: AL072_28030; sulfane dehydrogenase subunit SoxC: AL072_28000; sulfur-oxidizing protein SoxY: AL072_20105, AL072_27090, AL072_28010; sulfur-oxidizing protein SoxZ: AL072_28015; S-disulfanyl-L-cysteine oxidoreductase SoxD: AL072_28005.
* 3'-Phosphoadenylyl sulfate => Adenylyl sulfate. 3'-Phosphoadenylyl sulfate + H2O <=> Adenylyl sulfate + Orthophosphate (R00508, EC 3.1.3.7). Catalysed by 3'(2'), 5'-bisphosphate nucleotidase: AL072_12335.
* O-Succinyl-L-homoserine + Hydrogen sulfide => Succinate + L-Homocysteine. O-Succinyl-L-homoserine + Hydrogen sulfide <=> L-Homocysteine + Succinate (R01288, EC 2.5.1.48, 2.5.1.-). Catalysed by cystathionine gamma-synthase: AL072_17090; O-succinylhomoserine sulfhydrylase: AL072_13430.
* Hydrogen sulfide => Polysulfide. n Hydrogen sulfide + n Quinone <=> Polysulfide + n Hydroquinone (R10152, EC 1.8.5.4). Catalysed by sulfide:quinone oxidoreductase: AL072_12625.
* Thiosulfate => Sulfite. Thiosulfate + Cyanide ion <=> Sulfite + Thiocyanate (R01931, EC 2.8.1.1). Catalysed by thiosulfate/3-mercaptopyruvate sulfurtransferase: sseA (AL072_13265), AL072_20960.
* Tetrathionate => Thiosulfate. Tetrathionate + 2 e- <=> 2 Thiosulfate (R10150). Catalysed by tetrathionate reductase subunit A: AL072_21850; tetrathionate reductase subunit B: AL072_21840; tetrathionate reductase subunit C: AL072_21845.
* L-Homoserine => O-Succinyl-L-homoserine. Succinyl-CoA + L-Homoserine <=> CoA + O-Succinyl-L-homoserine (R01777, EC 2.3.1.46). Catalysed by homoserine O-acetyltransferase/O-succinyltransferase: AL072_19935, metX (AL072_20535).

Other genes on the map
* AL072_19440: ABC transporter permease [K23163]
* AL072_19445: sulfate transporter [K02046]
* cysW (AL072_19450): sulfate/thiosulfate transporter permease subunit [K02047]
* AL072_19455: sulfate ABC transporter ATP-binding protein [K02045; EC 7.3.2.3]
* AL072_26715: taurine ABC transporter substrate-binding protein [K15551]
* AL072_26705: taurine ABC transporter permease [K15552]
* AL072_26710: hypothetical protein [K10831; EC 7.6.2.7]
* AL072_11515: ABC transporter substrate-binding protein [K15553]
* AL072_13045: nitrate ABC transporter substrate-binding protein [K15553]
* AL072_29435: nitrate ABC transporter substrate-binding protein [K15553]
* AL072_11510: ABC transporter permease [K15554]
* AL072_13040: nitrate ABC transporter permease [K15554]
* AL072_11505: mannosyltransferase [K15555; EC 7.6.2.14]
* AL072_13035: ABC transporter [K15555; EC 7.6.2.14]

Modules complete in this genome
* Cysteine biosynthesis, serine => cysteine (M00021)
* Sulfur oxidation, SOX system, thiosulfate => sulfate (M00595)
